Coenzyme F420 biosynthesis in Mycolicibacterium aurum

Class: Cofactor biosynthesis. Proteins placed by automatic annotation (unreviewed entries).

Member: phosphoenolpyruvate guanylyltransferase (EC 2.7.7.105). Genes: cofC (NCTC10437_01993, A0A448ILX8)
  phosphoenolpyruvate + GTP + H(+) = enolpyruvoyl-2-diphospho-5'-guanosine + diphosphate [RHEA:30519]
